MapMan bin: Cell cycle organisation > mitosis and meiosis > meiotic recombination > meiotic crossover > class I interference-sensitive crossover pathway > SHOC1-PTD heterodimer
Species: Secale cereale
Database: MapMan bin assignment (PLAZA 5.0)
Identifier: 13.3.5.5.1.4
Parent bin: Cell cycle organisation > mitosis and meiosis > meiotic recombination > meiotic crossover > class I interference-sensitive crossover pathway
Child terms with annotated genes: Cell cycle organisation > mitosis and meiosis > meiotic recombination > meiotic crossover > class I interference-sensitive crossover pathway > SHOC1-PTD heterodimer > component PTD (1); Cell cycle organisation > mitosis and meiosis > meiotic recombination > meiotic crossover > class I interference-sensitive crossover pathway > SHOC1-PTD heterodimer > endonuclease component SHOC1/ZIP2 (4)

Cell cycle organisation > mitosis and meiosis > meiotic recombination > meiotic crossover > class I interference-sensitive crossover pathway > SHOC1-PTD heterodimer > component PTD (1):
- GWHGASIY006115

Cell cycle organisation > mitosis and meiosis > meiotic recombination > meiotic crossover > class I interference-sensitive crossover pathway > SHOC1-PTD heterodimer > endonuclease component SHOC1/ZIP2 (4):
- GWHGASIY018896
- GWHGASIY032383
- GWHGASIY019175
- GWHGASIY017163
